Organism: Pseudothauera lacus. Proteins placed by automatic annotation (unreviewed entries).

Sub-pathway: dinitrogen from nitrate
Step 4 of 4: nitrous-oxide reductase (EC 1.7.2.4). Genes: nosZ (C8261_01600, A0A2T4IK67)
  N2 + 2 Fe(III)-[cytochrome c] + H2O = nitrous oxide + 2 Fe(II)-[cytochrome c] + 2 H(+) [RHEA:43108]

Pathway: nitrate reduction (denitrification) (nitrogen metabolism) in Pseudothauera lacus.
